ketogluconate metabolism

Organism: Streptococcus pneumoniae Taiwan19F-14
Source: SPNE487213Cyc 17.0 (computationally predicted pathway/genome database)

Reactions in order:
1. H+ + NADPH + 2,5-didehydro-D-gluconate => 2-keto-D-gluconate + NADP+ (EC 1.1.1.274; 1.1.1.274-RXN)
   enzyme: 2,5-diketo-d-gluconic acid reductase a, encoded by SPT_0798; located in cytoplasm
2. H+ + 2,5-didehydro-D-gluconate + NADPH => 5-dehydro-D-gluconate + NADP+ (EC 1.1.1; YIAE1-RXN)
   no enzyme is linked to this step in the database
3. 2,5-didehydro-D-gluconate + NADPH + H+ => 2-keto-L-gulonate + NADP+ (EC 1.1.1; RXN0-7020)
   enzyme: 2,5-didehydrogluconate reductase (2-keto-L-gulonate forming), encoded by SPT_0798; located in cytoplasm; evidence: computational, PMID 15189570
   follows step 1
4. 2-keto-L-gulonate + NADPH + H+ => L-idonate + NADP+ (EC 1.1.1; RXN0-7021)
   no enzyme is linked to this step in the database
5. 2-keto-D-gluconate + NADPH + H+ => D-gluconate + NADP+ (EC 1.1.1.215; 1.1.1.215-RXN)
   no enzyme is linked to this step in the database
   follows step 1, 7
[L-idonate degradation]
6. L-idonate + NAD(P)+ => 5-dehydro-D-gluconate + NAD(P)H + H+ (EC 1.1.1.264; 1.1.1.264-RXN)
   enzyme: L-idonate 5-dehydrogenase, encoded by SPT_0472; located in cytoplasm; evidence: computational, PMID 15189570
7. 5-dehydro-D-gluconate + NAD(P)H + H+ => D-gluconate + NAD(P)+ (EC 1.1.1.69; GLUCONATE-5-DEHYDROGENASE-RXN)
   enzyme: gluconate 5-dehydrogenase, encoded by SPT_0369; located in cytoplasm
8. ATP + D-gluconate => H+ + 6-phospho D-gluconate + ADP (EC 2.7.1.12; GLUCONOKIN-RXN)
   enzyme: D-gluconate kinase, encoded by glpK (SPT_2201); located in cytoplasm; evidence: computational, PMID 15189570

Genes (4): SPT_0798, SPT_0472, SPT_0369, glpK

Identifier: KETOGLUCONMET-PWY
Pathway class: Sugar Acids Degradation
Sub-pathways: L-idonate degradation
Linked pathways: L-idonate -> L-idonate degradation
Evidence: computational
